A KEGG organism pathway
Organism: Brucella sp. 2002734562 (Prokaryotes > Bacteria > Alphaproteobacteria > Brucella)
Derived from the reference map by orthology, which does not show that the pathway is active here.

## Reaction sequence 1 (genes listed for only part of it)
1. 5-(2-Hydroxyethyl)-4-methylthiazole => 4-Methyl-5-(2-phosphooxyethyl)thiazole. Reaction R04448. No gene is listed for this step.
2. New starting compound: 4-Amino-5-hydroxymethyl-2-methylpyrimidine => 4-Amino-2-methyl-5-(phosphooxymethyl)pyrimidine. ATP + 4-Amino-5-hydroxymethyl-2-methylpyrimidine <=> ADP + 4-Amino-2-methyl-5-(phosphooxymethyl)pyrimidine (R03471, EC 2.7.1.49). Catalysed by hydroxymethylpyrimidine/phosphomethylpyrimidine kinase: BFS01_01015.
3. 4-Amino-2-methyl-5-(phosphooxymethyl)pyrimidine => 4-Amino-5-hydroxymethyl-2-methylpyrimidine diphosphate. ATP + 4-Amino-2-methyl-5-(phosphooxymethyl)pyrimidine <=> ADP + 4-Amino-5-hydroxymethyl-2-methylpyrimidine diphosphate (R04509, EC 2.7.4.7). Catalysed by hydroxymethylpyrimidine/phosphomethylpyrimidine kinase: BFS01_01015.
4. 4-Amino-5-hydroxymethyl-2-methylpyrimidine diphosphate + 4-Methyl-5-(2-phosphooxyethyl)thiazole => Thiamin monophosphate. 4-Amino-5-hydroxymethyl-2-methylpyrimidine diphosphate + 4-Methyl-5-(2-phosphooxyethyl)thiazole <=> Diphosphate + Thiamin monophosphate (R03223, EC 2.5.1.3). Catalysed by thiamine-phosphate pyrophosphorylase: BFS01_00995, BFS01_08200.

## Further reactions
- 1-Deoxy-D-xylulose 5-phosphate + Iminoglycine + Thiocarboxy-[sulfur-carrier protein] => 2-[(2R,5Z)-2-Carboxy-4-methylthiazol-5(2H)-ylidene]ethyl phosphate. 1-Deoxy-D-xylulose 5-phosphate + Iminoglycine + Thiocarboxy-[sulfur-carrier protein] <=> 2-[(2R,5Z)-2-Carboxy-4-methylthiazol-5(2H)-ylidene]ethyl phosphate + Sulfur-carrier protein + 2 H2O (R10247, EC 2.8.1.10). Catalysed by thiazole synthase: BFS01_01000.
- 4-Amino-5-hydroxymethyl-2-methylpyrimidine diphosphate + 2-(2-Carboxy-4-methylthiazol-5-yl)ethyl phosphate => Thiamin monophosphate. 4-Amino-5-hydroxymethyl-2-methylpyrimidine diphosphate + 2-(2-Carboxy-4-methylthiazol-5-yl)ethyl phosphate <=> Thiamin monophosphate + Diphosphate + CO2 (R10712, EC 2.5.1.3). Catalysed by thiamine-phosphate pyrophosphorylase: BFS01_00995, BFS01_08200.
- Glycine => Iminoglycine. Glycine + Oxygen <=> Iminoglycine + Hydrogen peroxide (R07463, EC 1.4.3.19). Catalysed by glycine oxidase: BFS01_01010.
- Thiamin monophosphate => Thiamine. Thiamin monophosphate + H2O <=> Thiamine + Orthophosphate (R02135, EC 3.1.3.1). Catalysed by alkaline phosphatase: BFS01_05810.
- Thiamine => Thiamin diphosphate. ATP + Thiamine <=> AMP + Thiamin diphosphate (R00619, EC 2.7.6.2). Catalysed by thiamine pyrophosphokinase: BFS01_08415.
- Thiamin diphosphate => Thiamin triphosphate. Thiamin diphosphate + ADP <=> Thiamin triphosphate + AMP (R11319, EC 2.7.4.3). Catalysed by adenylate kinase: BFS01_03530, BFS01_05865.
- Thiamine => 4-Amino-5-hydroxymethyl-2-methylpyrimidine + 5-(2-Hydroxyethyl)-4-methylthiazole. Thiamine + H2O <=> 4-Amino-5-hydroxymethyl-2-methylpyrimidine + 5-(2-Hydroxyethyl)-4-methylthiazole + H+ (R02133, EC 3.5.99.2). Catalysed by thiaminase (transcriptional activator TenA): BFS01_00985.
- 4-Amino-5-aminomethyl-2-methylpyrimidine => 4-Amino-5-hydroxymethyl-2-methylpyrimidine. 4-Amino-5-aminomethyl-2-methylpyrimidine + H2O <=> 4-Amino-5-hydroxymethyl-2-methylpyrimidine + Ammonia (R09993, EC 3.5.99.2). Catalysed by thiaminase (transcriptional activator TenA): BFS01_00985.
- D-Glyceraldehyde 3-phosphate + Pyruvate => 1-Deoxy-D-xylulose 5-phosphate. Pyruvate + D-Glyceraldehyde 3-phosphate <=> 1-Deoxy-D-xylulose 5-phosphate + CO2 (R05636, EC 2.2.1.7). Catalysed by 1-deoxy-D-xylulose-5-phosphate synthase: BFS01_02185.
- [Enzyme]-cysteine + L-Cysteine => [Enzyme]-S-sulfanylcysteine. [Enzyme]-cysteine + L-Cysteine <=> [Enzyme]-S-sulfanylcysteine + L-Alanine (R07460, EC 2.8.1.7). Catalysed by cysteine desulfurase: BFS01_04515.

The pathway described above: Thiamine metabolism - Brucella sp. 2002734562
KEGG pathway bru00730
Class: Metabolism > Metabolism of cofactors and vitamins
